D-alanine biosynthesis in Prevotella veroralis F0319

Class: Amino-acid biosynthesis. Proteins placed by automatic annotation (unreviewed entries).

Sub-pathway: D-alanine from L-alanine
Step 1 of 1: alanine racemase (EC 5.1.1.1). Genes: alr (HMPREF0973_02619, C9MSK0)
  L-alanine = D-alanine [RHEA:20249]
